Organism: Gilliamella apicola wkB1, genome GCF_000599985.1 (Gammaproteobacteria); 15 of 20 orthologous groups of one pathway present.

- PurF, Glutamine phosphoribosylpyrophosphate amidotransferase (COG0034; EC 2.4.2.14): GAPWK_RS11725 (WP_025316415.1, 505 aa)
- PurD, Phosphoribosylamine-glycine ligase (COG0151; EC 6.3.4.13): GAPWK_RS09995 (WP_025316094.1, 431 aa)
- PurT, Formate-dependent phosphoribosylglycinamide formyltransferase (COG0027; EC 2.1.2.-): GAPWK_RS00125 (WP_025314281.1, 393 aa)
- PurL1, Phosphoribosylformylglycinamidine (FGAM) synthase, synthetase domain (COG0046; EC 6.3.5.3): GAPWK_RS01240 (WP_025314484.1, 1300 aa)
- PurL2, Phosphoribosylformylglycinamidine (FGAM) synthase, glutamine amidotransferase domain (COG0047; EC 6.3.5.3): GAPWK_RS01240 (WP_025314484.1, 1300 aa)
- PurM, Phosphoribosylaminoimidazole (AIR) synthetase (COG0150; EC 6.3.3.1): GAPWK_RS09025 (WP_025315908.1, 346 aa)
- PurK, Phosphoribosylaminoimidazole carboxylase (NCAIR synthetase) (COG0026; EC 6.3.4.18): GAPWK_RS04030 (WP_202961688.1, 356 aa)
- PurE, Phosphoribosylcarboxyaminoimidazole (NCAIR) mutase (COG0041; EC 5.4.99.18): GAPWK_RS04025 (WP_025315002.1, 166 aa)
- PurC, Phosphoribosylaminoimidazole-succinocarboxamide (SAICAR) synthase (COG0152; EC 6.3.2.6): GAPWK_RS08425 (WP_025315797.1, 236 aa)
- PurB, Adenylosuccinate lyase (COG0015; EC 4.3.2.2): GAPWK_RS09090 (WP_025315921.1, 455 aa), GAPWK_RS12520 (WP_025316562.1, 453 aa)
- PurH, Phosphoribosylaminoimidazolecarboxamide formyltransferase (AICAR transformylase) (COG0138; EC 2.1.2.3): GAPWK_RS10000 (WP_025316095.1, 530 aa)
- PurA, Adenylosuccinate synthase (COG0104; EC 6.3.4.4): GAPWK_RS00120 (WP_244893551.1, 437 aa)
- GuaB, IMP dehydrogenase/GMP reductase (COG0516; EC 1.1.1.205): GAPWK_RS09160 (WP_025315934.1, 488 aa)
- GuaA1, GMP synthase, glutamine amidotransferase domain (COG0518; EC 6.3.5.2): GAPWK_RS00390 (WP_025314326.1, 246 aa), GAPWK_RS08075 (WP_025315730.1, 527 aa)
- GuaA2, GMP synthase, PP-ATPase domain/subunit (COG0519; EC 6.3.5.2): GAPWK_RS08075 (WP_025315730.1, 527 aa)
Not found in this genome: PurN (COG0299), PurU (COG0788), PurS (COG1828), PurP (COG1759), PurO (COG3363)

Pathway or system: Purine biosynthesis.
